Dzip1l
Organism: Rattus norvegicus (translated from human by orthology)
Identifier: Q5XIA0
Protein name: Cilium assembly protein DZIP1L

Regulation collected from pathway and interaction resources:
A0A0G2JSI8 regulates transcription of Dzip1l [HTRIdb; PMID 20610535]
Binding partners, no direction known: Cby2 [HuRI, IntAct; PMID 27107012, 32296183]